Protein homeostasis > autophagy > nucleation complexes
Aegilops tauschii, MapMan bin assignment (PLAZA 5.0)

Identifier: 19.3.2
Parent bin: Protein homeostasis > autophagy
Child terms with annotated genes: Protein homeostasis > autophagy > nucleation complexes > phosphatidylinositol 3-kinase component VPS34/PI3K (1); Protein homeostasis > autophagy > nucleation complexes > regulatory component VPS30/ATG6 (1); Protein homeostasis > autophagy > nucleation complexes > auxiliary ATG6-stability component TRAF1 (3); Protein homeostasis > autophagy > nucleation complexes > regulatory kinase component VPS15 (1); Protein homeostasis > autophagy > nucleation complexes > complex-I component ATG14 (1); Protein homeostasis > autophagy > nucleation complexes > complex-II component VPS38/UVRAG (2)

Protein homeostasis > autophagy > nucleation complexes > phosphatidylinositol 3-kinase component VPS34/PI3K (1):
- AET5Gv20160500

Protein homeostasis > autophagy > nucleation complexes > regulatory component VPS30/ATG6 (1):
- AET3Gv20641800

Protein homeostasis > autophagy > nucleation complexes > auxiliary ATG6-stability component TRAF1 (3):
- AET3Gv20725000
- AET5Gv20177700
- AET1Gv20788800

Protein homeostasis > autophagy > nucleation complexes > regulatory kinase component VPS15 (1):
AET6Gv20888100

Protein homeostasis > autophagy > nucleation complexes > complex-I component ATG14 (1):
AET2Gv20333100

Protein homeostasis > autophagy > nucleation complexes > complex-II component VPS38/UVRAG (2):
AET2Gv20579700, AET6Gv20932900
